One subsystem of EMBL GEMs Euryhalocaulis caribicus JL2009, a genome-scale metabolic model of Euryhalocaulis caribicus JL2009: 28 reactions and 18 genes.
The model file names no subsystems; reactions are grouped by the subsystem or pathway that their identifiers have in BiGG, VMH, KEGG or MetaCyc, so a group may be only a fragment of its pathway.

reaction | equation | compartment | EC | gene rule | PMID
Murein D,D-endopeptidase (murein4px4px4p) (periplasm) | H2O + Three disacharide linked murein units (tetrapeptide crosslinked tetrapeptide (A2pm->D-ala) & tetrapeptide corsslinked tetrapeptide (A2pm->D-ala)) (middle of chain) => Three disacharide linked murein units (tetrapeptide crosslinked tetrapeptide (A2pm->D-ala), one uncrosslinked tetrapaptide) (middle of chain) | periplasm | - | - | -
Murein lytic transglycosylase (murein4px4p4p) (periplasm) | Three disacharide linked murein units (tetrapeptide crosslinked tetrapeptide (A2pm->D-ala), one uncrosslinked tetrapaptide) (middle of chain) => N-Acetyl-D-glucosamine(anhydrous)N-Acetylmuramyl-tetrapeptide + Two disacharide linked murein units, tetrapeptide corsslinked tetrapeptide (A2pm->D-ala) (middle of chain) | periplasm | - | WP_022698090.1 or WP_022698275.1 or WP_022698398.1 or WP_033311562.1 or WP_051122688.1 or WP_051122689.1 | -
N-Acetyl-D-glucosamine(anhydrous)N-Acetylmuramyl-tetrapeptide amidase (periplasm) | N-Acetyl-D-glucosamine(anhydrous)N-Acetylmuramyl-tetrapeptide + H2O => L-alanine-D-glutamate-meso-2,6-diaminoheptanedioate-D-alanine + N-Acetyl-D-glucosamine(anhydrous)N-Acetylmuramic acid | periplasm | - | WP_022697702.1 | -
Tetrapeptide (LalaDgluMdapDala) transport via ABC system (periplasm) | ATP [cytosol] + H2O [cytosol] + L-alanine-D-glutamate-meso-2,6-diaminoheptanedioate-D-alanine [periplasm] => L-alanine-D-glutamate-meso-2,6-diaminoheptanedioate-D-alanine [cytosol] + ADP [cytosol] + H+ [cytosol] + Phosphate [cytosol] | several | - | - | -
Tetrapeptide L,D-carboxypeptidase | L-alanine-D-glutamate-meso-2,6-diaminoheptanedioate-D-alanine + H2O => L-alanine-D-glutamate-meso-2,6-diaminoheptanedioate + D-Alanine | cytosol | - | - | -
L-alanyl-gamma-D-glutamyl-meso-diaminopimelate hydrolase | L-alanine-D-glutamate-meso-2,6-diaminoheptanedioate + H2O => Meso-2,6-Diaminoheptanedioate + L-alanine-D-glutamate | cytosol | - | - | -
L-alanyl-gamma-glutamate epimerase | L-alanine-D-glutamate <=> L-alanine-L-glutamate | cytosol | 5.1.1.20 | WP_022696538.1 | -
L-alanyl-gamma-L-glutamate peptidase | L-alanine-L-glutamate + H2O => L-Alanine + L-Glutamate | cytosol | 3.4.13.18 | - | -
UDP-N-acetylmuramate:L-alanyl-gamma-D-glutamyl-meso-diaminopimelate ligase | L-alanine-D-glutamate-meso-2,6-diaminoheptanedioate + ATP + UDP-N-acetylmuramate => ADP + H+ + Phosphate + UDP-N-acetylmuramoyl-L-alanyl-D-gamma-glutamyl-meso-2,6-diaminopimelate | cytosol | - | - | -
GlcNAc-anhMurNAc transport in via proton symport (periplasm) | N-Acetyl-D-glucosamine(anhydrous)N-Acetylmuramic acid [periplasm] + H+ [periplasm] => N-Acetyl-D-glucosamine(anhydrous)N-Acetylmuramic acid [cytosol] + H+ [cytosol] | several | - | WP_022696719.1 | -
N-Acetyl-D-glucosamine(anhydrous)N-Acetylmuramyl beta -1,4-N-acetylglucosaminidase | N-Acetyl-D-glucosamine(anhydrous)N-Acetylmuramic acid + H2O => N-Acetyl-D-glucosamine + 1,6-anhydrous-N-Acetylmuramate | cytosol | - | WP_022698920.1 | -
N-acetylglucosamine kinase | N-Acetyl-D-glucosamine + ATP => N-Acetyl-D-glucosamine 6-phosphate + ADP + H+ | cytosol | 2.7.1.59 | - | -
1,6-anhydrous-N-Acetylmuramate kinase | 1,6-anhydrous-N-Acetylmuramate + ATP + H2O => N-acetylmuramate 6-phosphate + ADP + H+ | cytosol | - | WP_022697710.1 | -
GlcNAc-anhMurNAc tetrapeptide transport in via proton symport (periplasm) | N-Acetyl-D-glucosamine(anhydrous)N-Acetylmuramyl-tetrapeptide [periplasm] + H+ [periplasm] => N-Acetyl-D-glucosamine(anhydrous)N-Acetylmuramyl-tetrapeptide [cytosol] + H+ [cytosol] | several | - | WP_022696719.1 | -
N-Acetyl-D-glucosamine(anhydrous)N-Acetylmuramyl-tetrapeptide amidase | N-Acetyl-D-glucosamine(anhydrous)N-Acetylmuramyl-tetrapeptide + H2O => L-alanine-D-glutamate-meso-2,6-diaminoheptanedioate-D-alanine + N-Acetyl-D-glucosamine(anhydrous)N-Acetylmuramic acid | cytosol | - | WP_081639410.1 | -
N-Acetyl-D-glucosamine(anhydrous)N-Acetylmuramyl-tetrapeptide beta -1,4-N-acetylglucosaminidase | N-Acetyl-D-glucosamine(anhydrous)N-Acetylmuramyl-tetrapeptide + H2O => N-Acetyl-D-glucosamine + 1,6-anhydrous-N-Acetylmuramyl-tetrapeptide | cytosol | - | WP_022698920.1 | -
Anhydrous-N-Acetylmuramyl-tetrapeptide amidase | 1,6-anhydrous-N-Acetylmuramyl-tetrapeptide + H2O => L-alanine-D-glutamate-meso-2,6-diaminoheptanedioate-D-alanine + 1,6-anhydrous-N-Acetylmuramate | cytosol | - | WP_081639410.1 | -
Murein D,D-endopeptidase (murein4px4p) (periplasm) | H2O + Two disacharide linked murein units, tetrapeptide corsslinked tetrapeptide (A2pm->D-ala) (middle of chain) => Two linked disacharide tetrapeptide murein units (uncrosslinked, middle of chain) | periplasm | - | - | -
Murein lytic transglycosylase (murein4p4p) (periplasm) | Two linked disacharide tetrapeptide murein units (uncrosslinked, middle of chain) => 2 N-Acetyl-D-glucosamine(anhydrous)N-Acetylmuramyl-tetrapeptide | periplasm | - | WP_022698090.1 or WP_022698275.1 or WP_022698398.1 or WP_033311562.1 or WP_051122688.1 or WP_051122689.1 | -
Murein L,D-endopeptidase (murein5px3p) (periplasm) | H2O + Two disacharide linked murein units, pentapeptide corsslinked tripeptide (A2pm->A2pm) (middle of chain) => Two linked disacharide pentapeptide and tripeptide murein units (uncrosslinked, middle of chain) | periplasm | - | WP_022696620.1 or WP_022697512.1 or WP_022697706.1 or WP_022698595.1 or WP_027068496.1 or WP_033310902.1 | -
Murein lytic transglycosylase (murein4p3p) (periplasm) | Two linked disacharide tetrapeptide and tripeptide murein units (uncrosslinked, middle of chain) => N-Acetyl-D-glucosamine(anhydrous)N-Acetylmuramyl-tripeptide + N-Acetyl-D-glucosamine(anhydrous)N-Acetylmuramyl-tetrapeptide | periplasm | - | WP_022698090.1 or WP_022698275.1 or WP_022698398.1 or WP_033311562.1 or WP_051122688.1 or WP_051122689.1 | -
N-Acetyl-D-glucosamine(anhydrous)N-Acetylmuramyl-tripeptide amidase (periplasm) | N-Acetyl-D-glucosamine(anhydrous)N-Acetylmuramyl-tripeptide + H2O => L-alanine-D-glutamate-meso-2,6-diaminoheptanedioate + N-Acetyl-D-glucosamine(anhydrous)N-Acetylmuramic acid | periplasm | - | WP_022697702.1 | -
Tripeptide (LalaDgluMdap) transport via ABC system (periplasm) | ATP [cytosol] + H2O [cytosol] + L-alanine-D-glutamate-meso-2,6-diaminoheptanedioate [periplasm] => L-alanine-D-glutamate-meso-2,6-diaminoheptanedioate [cytosol] + ADP [cytosol] + H+ [cytosol] + Phosphate [cytosol] | several | - | - | -
GlcNAc-anhMurNAc tripeptide transport in via proton symport (periplasm) | N-Acetyl-D-glucosamine(anhydrous)N-Acetylmuramyl-tripeptide [periplasm] + H+ [periplasm] => N-Acetyl-D-glucosamine(anhydrous)N-Acetylmuramyl-tripeptide [cytosol] + H+ [cytosol] | several | - | WP_022696719.1 | -
N-Acetyl-D-glucosamine(anhydrous)N-Acetylmuramyl-tripeptide amidase | N-Acetyl-D-glucosamine(anhydrous)N-Acetylmuramyl-tripeptide + H2O => L-alanine-D-glutamate-meso-2,6-diaminoheptanedioate + N-Acetyl-D-glucosamine(anhydrous)N-Acetylmuramic acid | cytosol | - | WP_081639410.1 | -
N-Acetyl-D-glucosamine(anhydrous)N-Acetylmuramyl-tripeptide beta -1,4-N-acetylglucosaminidase | N-Acetyl-D-glucosamine(anhydrous)N-Acetylmuramyl-tripeptide + H2O => N-Acetyl-D-glucosamine + 1,6-anhydrous-N-Acetylmuramyl-tripeptide | cytosol | - | WP_022698920.1 | -
Anhydrous-N-Acetylmuramyl-tripeptide amidase | 1,6-anhydrous-N-Acetylmuramyl-tripeptide + H2O => L-alanine-D-glutamate-meso-2,6-diaminoheptanedioate + 1,6-anhydrous-N-Acetylmuramate | cytosol | - | WP_081639410.1 | -
Murein lytic transglycosylase (murein3p3p) (periplasm) | Two linked disacharide tripeptide murein units (uncrosslinked, middle of chain) => 2 N-Acetyl-D-glucosamine(anhydrous)N-Acetylmuramyl-tripeptide | periplasm | - | WP_022698090.1 or WP_022698275.1 or WP_022698398.1 or WP_033311562.1 or WP_051122688.1 or WP_051122689.1 | -

Subsystem: Murein Recycling